A KEGG organism pathway
Organism: Pseudomonas cannabina pv. alisalensis (Prokaryotes > Bacteria > other Gammaproteobacteria > Pseudomonas)
Derived from the reference map by orthology, which does not show that the pathway is active here.

[Reactions]
Propenoyl-CoA <=> 3-Hydroxypropionyl-CoA. 3-Hydroxypropionyl-CoA <=> Propenoyl-CoA + H2O (R03045, EC 4.2.1.17). Catalysed by enoyl-CoA hydratase: JGS08_11875; 3-hydroxyacyl-CoA dehydrogenase / enoyl-CoA hydratase / 3-hydroxybutyryl-CoA epimerase / enoyl-CoA isomerase: fadB (JGS08_10450).
3-Oxopropanoate => Acetyl-CoA. 3-Oxopropanoate + CoA + NAD+ <=> Acetyl-CoA + CO2 + NADH + H+ (R00705, EC 1.2.1.18, 1.2.1.27). Catalysed by malonate-semialdehyde dehydrogenase (acetylating) / methylmalonate-semialdehyde dehydrogenase: JGS08_10545, JGS08_22465, JGS08_22535.
3-Oxopropanoate => Acetyl-CoA. 3-Oxopropanoate + CoA + NADP+ <=> Acetyl-CoA + CO2 + NADPH + H+ (R00706, EC 1.2.1.18). Catalysed by malonate-semialdehyde dehydrogenase (acetylating) / methylmalonate-semialdehyde dehydrogenase: JGS08_10545, JGS08_22465, JGS08_22535.
3-Oxopropanoate <=> beta-Alanine. L-Alanine + 3-Oxopropanoate <=> Pyruvate + beta-Alanine (R00907, EC 2.6.1.18). Catalysed by beta-alanine--pyruvate transaminase: JGS08_22540.
beta-Alanine <=> 3-Oxopropanoate. beta-Alanine + 2-Oxoglutarate <=> 3-Oxopropanoate + L-Glutamate (R00908, EC 2.6.1.19). Catalysed by 4-aminobutyrate aminotransferase / (S)-3-amino-2-methylpropionate transaminase / 5-aminovalerate transaminase: gabT (JGS08_00405).
beta-Alanine => Pantothenate. ATP + (R)-Pantoate + beta-Alanine <=> AMP + Diphosphate + Pantothenate (R02473, EC 6.3.2.1). Catalysed by pantoate--beta-alanine ligase: JGS08_04395.
3-Ureidopropionate <=> beta-Alanine. 3-Ureidopropionate + H2O <=> beta-Alanine + CO2 + Ammonia (R00905, EC 3.5.1.6). Catalysed by beta-ureidopropionase / N-carbamoyl-L-amino-acid hydrolase: JGS08_11740.
3-Aminopropanal => beta-Alanine. 3-Aminopropanal + NAD+ + H2O <=> beta-Alanine + NADH + H+ (R00904, EC 1.2.1.3). Catalysed by aldehyde dehydrogenase (NAD+): JGS08_09875, JGS08_18355.
4-Aminobutyraldehyde => 4-Aminobutanoate. 4-Aminobutyraldehyde + NAD+ + H2O <=> 4-Aminobutanoate + NADH + H+ (R02549, EC 1.2.1.3). Catalysed by aldehyde dehydrogenase (NAD+): JGS08_09875, JGS08_18355.

[Compounds on the reference map, across all species]
Acetyl-CoA; L-Aspartate; Malonyl-CoA; beta-Alanine; Propanoyl-CoA; Uracil; L-Histidine; 3-Oxopropanoate; Spermidine; 4-Aminobutanoate; Malonate; Carnosine; 5,6-Dihydrouracil; 4-Aminobutyraldehyde; Spermine; Propynoate; Pantothenate; Propenoyl-CoA; 1,3-Diaminopropane; 3-Hydroxypropanoate; N-Acetyl-beta-alanine; beta-Alanyl-N(pi)-methyl-L-histidine; beta-Alanyl-CoA; 3-Ureidopropionate; D-4'-Phosphopantothenate; Quinolinate; beta-Alanyl-L-arginine; beta-Alanyl-L-lysine; 3-Aminopropanal; 3-Hydroxypropionyl-CoA; beta-Nitropropanoate; 3-Aminopropiononitrile

Name of this pathway: beta-Alanine metabolism - Pseudomonas cannabina pv. alisalensis
KEGG pathway pcab00410
Class: Metabolism > Metabolism of other amino acids

[Related pathways]
Fatty acid biosynthesis; Pyrimidine metabolism; Alanine, aspartate and glutamate metabolism; Arginine and proline metabolism; Cyanoamino acid metabolism; Propanoate metabolism; Pantothenate and CoA biosynthesis
